Organism: Haloarcula salinisoli. Proteins placed by automatic annotation (unreviewed entries).

Member: glycine hydroxymethyltransferase (EC 2.1.2.1). Genes: glyA (EGD98_06630, A0A8J7YHD4)
  (6R)-5,10-methylene-5,6,7,8-tetrahydrofolate + glycine + H2O = (6S)-5,6,7,8-tetrahydrofolate + L-serine [RHEA:15481]
Member: methenyltetrahydrofolate cyclohydrolase (EC 3.5.4.9); methylenetetrahydrofolate dehydrogenase (NADP(+)) (EC 1.5.1.5). Genes: folD (EGD98_06660, A0A8J7YDC1)
  (6R)-5,10-methenyltetrahydrofolate + H2O = (6R)-10-formyltetrahydrofolate + H(+) [RHEA:23700]
  (6R)-5,10-methylene-5,6,7,8-tetrahydrofolate + NADP(+) = (6R)-5,10-methenyltetrahydrofolate + NADPH [RHEA:22812]

Pathway: tetrahydrofolate interconversion (one-carbon metabolism) in Haloarcula salinisoli.
